Inositol phosphate metabolism in Lactobacillus salivarius GJ 24
Subsystem of AGORA2 Lactobacillus salivarius GJ 24, a genome-scale metabolic model of Lactobacillus salivarius GJ 24, version 2.01. It holds 3 reactions and 1 gene.
Reactions are grouped by the subsystem they have in other AGORA2 strains.

reaction | equation | compartment | EC | gene rule | PMID
Myo-Inositol 1-Phosphatase | H2O + 1D-myo-inositol 1-phosphate(2-) → myo-inositol + phosphate | cytoplasm | 3.1.3.25 | LSGJ_RS06300 | -
Myo-Inositol 3-Phosphatase | H2O + 1D-myo-inositol 3-phosphate(2-) → myo-inositol + phosphate | cytoplasm | 3.1.3.25 | LSGJ_RS06300 | -
Myo-Inositol 4-Phosphatase | H2O + 1D-myo-inositol 4-phosphate(2-) → myo-inositol + phosphate | cytoplasm | 3.1.3.25 | LSGJ_RS06300 | -